AGORA2 Nocardioides massiliensis GD13, a genome-scale metabolic model of Nocardioides massiliensis GD13: subsystems with one or two reactions
Reactions are grouped by the subsystem they have in other AGORA2 strains.

Carbon fixation pathways in prokaryotes
1. 3-Hydroxypropionyl-CoA hydro-lyase
   3-hydroxypropanoyl-CoA(4-) <=> H2O + acryloyl-CoA(4-)  (cytoplasm)
   Genes: Nocardioides_massiliensis_GD13.RAST.CDS.3956 or Nocardioides_massiliensis_GD13.RAST.CDS.2850 or Nocardioides_massiliensis_GD13.RAST.CDS.2412 or Nocardioides_massiliensis_GD13.RAST.CDS.4343 or Nocardioides_massiliensis_GD13.RAST.CDS.2432 or Nocardioides_massiliensis_GD13.RAST.CDS.2690 or Nocardioides_massiliensis_GD13.RAST.CDS.3216 or Nocardioides_massiliensis_GD13.RAST.CDS.1062 or Nocardioides_massiliensis_GD13.RAST.CDS.1660 or Nocardioides_massiliensis_GD13.RAST.CDS.3879 or Nocardioides_massiliensis_GD13.RAST.CDS.3495 or Nocardioides_massiliensis_GD13.RAST.CDS.2433 or Nocardioides_massiliensis_GD13.RAST.CDS.975 or Nocardioides_massiliensis_GD13.RAST.CDS.2869 or Nocardioides_massiliensis_GD13.RAST.CDS.3991 or Nocardioides_massiliensis_GD13.RAST.CDS.4239 or Nocardioides_massiliensis_GD13.RAST.CDS.3167 or Nocardioides_massiliensis_GD13.RAST.CDS.3213 or Nocardioides_massiliensis_GD13.RAST.CDS.4477 or Nocardioides_massiliensis_GD13.RAST.CDS.3624 or Nocardioides_massiliensis_GD13.RAST.CDS.4225 or Nocardioides_massiliensis_GD13.RAST.CDS.2476 or Nocardioides_massiliensis_GD13.RAST.CDS.895

Biotin metabolism
1. biotin-carboxyl-carrier-protein:carbon-dioxide ligase (ADP-forming)
   Holocarboxylase (biotin covalent bound to Lys residue of apoC) + ATP + Bicarbonate => ADP + Carboxybiotin-carboxyl-carrier protein + H+ + phosphate  (cytoplasm)
   Genes: unknown genes and Nocardioides_massiliensis_GD13.RAST.CDS.3162 and (Nocardioides_massiliensis_GD13.RAST.CDS.4096 or Nocardioides_massiliensis_GD13.RAST.CDS.3162)

Aminobenzoate degradation
1. Acylamide aminohydrolase, EC 3.5.1.4
   Benzamide + H2O => benzoate + Ammonium  (cytoplasm)
   Genes: Nocardioides_massiliensis_GD13.RAST.CDS.662

Others
1. NG,NG-Dimethyl-L-arginine dimethylamidohydrolase, EC 3.5.3.18
   NG,NG-Dimethyl-L-arginine + H2O <=> L-citrulline + Dimethylamine  (cytoplasm)
   Genes: Nocardioides_massiliensis_GD13.RAST.CDS.131 or Nocardioides_massiliensis_GD13.RAST.CDS.1128
2. Peptide-methionine thioredoxin-disulfide S-oxidoreductase
   H2O + Peptide-L-methionine + Oxidized thioredoxin <=> Peptide-L-methionine (R)-S-oxide + Reduced thioredoxin  (cytoplasm)
   Genes: Nocardioides_massiliensis_GD13.RAST.CDS.2504

tRNA Charging
1. glutamyl-tRNA reductase, EC 1.2.1.70
   L-Glutamyl-tRNA(Glu) + H+ + NADPH => L-Glutamate 1-semialdehyde + NADP+ + tRNA (Glu)  (cytoplasm)
   Genes: Nocardioides_massiliensis_GD13.RAST.CDS.2203
2. Glutamyl-tRNA synthetase, EC 6.1.1.17
   ATP + L-glutamate + tRNA (Glu) => AMP + L-Glutamyl-tRNA(Glu) + Diphosphate  (cytoplasm)
   Genes: Nocardioides_massiliensis_GD13.RAST.CDS.3293

Tetrahydrobiopterin metabolism
1. GTP Cyclohydrolase I, EC 3.5.4.16
   GTP + H2O => 7,8-dihydroneopterin 3-triphosphate(4-) + Formate + H+  (cytoplasm)
   Genes: Nocardioides_massiliensis_GD13.RAST.CDS.2173

Ascorbate and aldarate metabolism
1. L-gulono-1,4-lactone oxidase (EC 1.1.3.8)
   L-ascorbate + H+ <=> L-xylo-Hexulonolactone  (cytoplasm)
   Genes: Nocardioides_massiliensis_GD13.RAST.CDS.1537 or Nocardioides_massiliensis_GD13.RAST.CDS.497
2. L-gulono-1,4-lactone oxidase (EC 1.1.3.8)
   L-gulono-1,4-lactone + O2 => Hydrogen peroxide + L-xylo-Hexulonolactone  (cytoplasm)
   Genes: Nocardioides_massiliensis_GD13.RAST.CDS.1537 or Nocardioides_massiliensis_GD13.RAST.CDS.497

Miscellaneous
1. Carboxylic Acid Dissociation, EC 4.2.1.1
   CO2 + H2O <=> H+ + Bicarbonate  (cytoplasm)
   Genes: Nocardioides_massiliensis_GD13.RAST.CDS.3242

Squalene and cholesterol synthesis
1. Isopentenyl-Diphosphate D-Isomerase, EC 5.3.3.2
   Isopentenyl diphosphate <=> Dimethylallyl diphosphate  (cytoplasm)
   Genes: Nocardioides_massiliensis_GD13.RAST.CDS.1694

Oxidative phosphorylation
1. Inorganic Diphosphatase, EC 3.6.1.1
   H2O + Diphosphate => H+ + 2 phosphate  (cytoplasm)
   Genes: Nocardioides_massiliensis_GD13.RAST.CDS.2167

Selenoamino acid metabolism
1. Selenophosphate Synthase, EC 2.7.9.3
   ATP + H2O + Selenide => AMP + phosphate + Selenophosphate  (cytoplasm)
   Genes: Nocardioides_massiliensis_GD13.RAST.CDS.811

ROS detoxification
1. hydrogen peroxide reductase (thioredoxin), EC 1.11.1.7
   Hydrogen peroxide + Reduced thioredoxin => 2 H2O + Oxidized thioredoxin  (cytoplasm)
   Genes: Nocardioides_massiliensis_GD13.RAST.CDS.1744 or Nocardioides_massiliensis_GD13.RAST.CDS.3810 or Nocardioides_massiliensis_GD13.RAST.CDS.171 or Nocardioides_massiliensis_GD13.RAST.CDS.1014
2. Hydrogen-Peroxide:Hydrogen-Peroxide Oxidoreductase Ec:1.11.1.6
   2 Hydrogen peroxide => 2 H2O + O2  (cytoplasm)
   Genes: Nocardioides_massiliensis_GD13.RAST.CDS.130 or Nocardioides_massiliensis_GD13.RAST.CDS.773 or Nocardioides_massiliensis_GD13.RAST.CDS.2697

Bile acid synthesis
1. Xanthosine-5-Phosphate:Ammonia Ligase (AMP-Forming), EC 6.3.4.1
   ATP + Ammonium + Xanthosine 5-phosphate => AMP + GMP + 2 H+ + Diphosphate  (cytoplasm)